Pathway: Monobactam biosynthesis - Catenibacterium mitsuokai
KEGG pathway cmit00261
Organism: Catenibacterium mitsuokai (Prokaryotes > Bacteria > other Bacillota > Catenibacterium)
Derived from the reference map by orthology, which does not show that the pathway is active here.
Class: Metabolism > Biosynthesis of other secondary metabolites

Monobactams are beta-lactam antibiotics containing a monocyclic beta-lactam nucleus, which is structurally different from penicillin and cephalosporin core structures with another fused ring. This diagram shows biosynthesis of nocardicin A, a naturally occurring monobactam, via the pentapeptide formed by condensation of L-4-hydroxyphenylglycine (L-pHPG), L-arginine and L-serine. Other naturally occurring monobactams are also shown but the biosynthetic pathway is not yet fully characterized. Sulfazecin and other 3-aminomonobactamic acid derivatives are derived from serine or threonine, and tabtoxinine-beta-lactam is a phytotoxin. Aztreonam, a synthetic monobactam originally isolated as SQ 26,180 from Chromobacterium violaceum, is the first clinically used monobactam.

Reactions
* L-Aspartate => 4-Phospho-L-aspartate. ATP + L-Aspartate <=> ADP + 4-Phospho-L-aspartate (R00480, EC 2.7.2.4). Catalysed by aspartate kinase: NQ499_10065.
* Pyruvate + L-Aspartate 4-semialdehyde => (2S,4S)-4-Hydroxy-2,3,4,5-tetrahydrodipicolinate. L-Aspartate 4-semialdehyde + Pyruvate <=> (2S,4S)-4-Hydroxy-2,3,4,5-tetrahydrodipicolinate + H2O (R10147, EC 4.3.3.7). Catalysed by 4-hydroxy-tetrahydrodipicolinate synthase: dapA (NQ499_13470).
* (2S,4S)-4-Hydroxy-2,3,4,5-tetrahydrodipicolinate => 2,3,4,5-Tetrahydrodipicolinate. 2,3,4,5-Tetrahydrodipicolinate + NAD+ + H2O <=> (2S,4S)-4-Hydroxy-2,3,4,5-tetrahydrodipicolinate + NADH + H+ (R04198, EC 1.17.1.8). Catalysed by 4-hydroxy-tetrahydrodipicolinate reductase: dapB (NQ499_13465).
* (2S,4S)-4-Hydroxy-2,3,4,5-tetrahydrodipicolinate => 2,3,4,5-Tetrahydrodipicolinate. 2,3,4,5-Tetrahydrodipicolinate + NADP+ + H2O <=> (2S,4S)-4-Hydroxy-2,3,4,5-tetrahydrodipicolinate + NADPH + H+ (R04199, EC 1.17.1.8). Catalysed by 4-hydroxy-tetrahydrodipicolinate reductase: dapB.

Other genes on the map
* asd (NQ499_01660): aspartate-semialdehyde dehydrogenase [K00133; EC 1.2.1.11]
